Transferases: glycosyltransferases (EC 2.4) in the metabolic network rhea_PENRW of Penicillium rubens (strain ATCC 28089 / DSM 1075 / NRRL 1951 / Wisconsin 54-1255) (Penicillium chrysogenum)

- sterol 3beta-glucosyltransferase: UDP + ergosteryl 3-beta-D-glucoside + H(+) <=> UDP-alpha-D-glucose + ergosterol [generic compartment 1]. Genes: Pc12g16190. EC 2.4.1.173
- sterol 3beta-glucosyltransferase: UDP + a sterol 3-beta-D-glucoside <=> UDP-alpha-D-glucose + a sterol [generic compartment 1]. Genes: Pc12g16190. EC 2.4.1.173
